A KEGG organism pathway
Organism: Halomonas profundus (Prokaryotes > Bacteria > other Gammaproteobacteria > Halomonas)
Projected from a reference pathway through KEGG orthologs, so not all of it need apply to this organism.

[Reaction sequence 1]
1) D-Fructose 6-phosphate + D-Glyceraldehyde 3-phosphate <=> D-Erythrose 4-phosphate + D-Xylulose 5-phosphate (R01067, EC 2.2.1.1). Catalysed by transketolase: tkt (LMS44_00290), tkt (LMS44_16235).
2) D-Erythrose 4-phosphate + D-Fructose 6-phosphate <=> Sedoheptulose 7-phosphate + D-Glyceraldehyde 3-phosphate. Sedoheptulose 7-phosphate + D-Glyceraldehyde 3-phosphate <=> D-Erythrose 4-phosphate + D-Fructose 6-phosphate (R08575, EC 2.2.1.2). Catalysed by transaldolase: tal (LMS44_06255), tal (LMS44_11690), tal (LMS44_16230).
3) Sedoheptulose 7-phosphate + D-Glyceraldehyde 3-phosphate <=> D-Ribose 5-phosphate + D-Xylulose 5-phosphate (R01641, EC 2.2.1.1). Catalysed by transketolase: tkt.
4) D-Xylulose 5-phosphate <=> D-Ribulose 5-phosphate. D-Ribulose 5-phosphate <=> D-Xylulose 5-phosphate (R01529, EC 5.1.3.1). Catalysed by ribulose-phosphate 3-epimerase: rpe (LMS44_14540).
5) D-Ribulose 5-phosphate <=> D-Ribose 5-phosphate. D-Ribose 5-phosphate <=> D-Ribulose 5-phosphate (R01056, EC 5.3.1.6). Catalysed by ribose 5-phosphate isomerase A: rpiA (LMS44_00105); ribose 5-phosphate isomerase B: LMS44_16225.

[Reaction sequence 2]
1) beta-D-Glucose 6-phosphate => D-Glucono-1,5-lactone 6-phosphate. beta-D-Glucose 6-phosphate + NADP+ <=> D-Glucono-1,5-lactone 6-phosphate + NADPH + H+ (R02736, EC 1.1.1.363, 1.1.1.49). Catalysed by glucose-6-phosphate 1-dehydrogenase: zwf (LMS44_13645).
2) D-Glucono-1,5-lactone 6-phosphate => 6-Phospho-D-gluconate. D-Glucono-1,5-lactone 6-phosphate + H2O <=> 6-Phospho-D-gluconate (R02035, EC 3.1.1.31). Catalysed by 6-phosphogluconolactonase: pgl (LMS44_13640).
3) 6-Phospho-D-gluconate => 2-Dehydro-3-deoxy-6-phospho-D-gluconate. 6-Phospho-D-gluconate <=> 2-Dehydro-3-deoxy-6-phospho-D-gluconate + H2O (R02036, EC 4.2.1.12). Catalysed by phosphogluconate dehydratase: edd (LMS44_13585).
4) 2-Dehydro-3-deoxy-6-phospho-D-gluconate <=> D-Glyceraldehyde 3-phosphate + Pyruvate (R05605, EC 4.1.2.14). Catalysed by 2-dehydro-3-deoxyphosphogluconate aldolase / (4S)-4-hydroxy-2-oxoglutarate aldolase: LMS44_13635.

[Reaction sequence 3 (genes listed for only part of it)]
1) beta-D-Glucose 6-phosphate => D-Glucono-1,5-lactone 6-phosphate. Reaction R02736 (zwf), as in step 1 of reaction sequence 2. Alternatively: beta-D-Glucose 6-phosphate + NAD+ <=> D-Glucono-1,5-lactone 6-phosphate + NADH + H+ (R10907, EC 1.1.1.363). Catalysed by glucose-6-phosphate 1-dehydrogenase: zwf.
2) D-Glucono-1,5-lactone 6-phosphate => 6-Phospho-D-gluconate. Reaction R02035 (pgl), as in step 2 of reaction sequence 2.
3) 6-Phospho-D-gluconate => D-Ribulose 5-phosphate. Reaction R01528 or R10221. No gene is listed for this step.
4) D-Ribulose 5-phosphate <=> D-Xylulose 5-phosphate. Reaction R01529 (rpe), as in step 4 of reaction sequence 1.
5) From the product of step 3: D-Ribulose 5-phosphate <=> D-Ribose 5-phosphate. Reaction R01056 (rpiA, LMS44_16225), as in step 5 of reaction sequence 1.
6) D-Ribose 5-phosphate + D-Xylulose 5-phosphate <=> Sedoheptulose 7-phosphate + D-Glyceraldehyde 3-phosphate. Reaction R01641 (tkt), as in step 3 of reaction sequence 1.
7) Sedoheptulose 7-phosphate + D-Glyceraldehyde 3-phosphate <=> D-Erythrose 4-phosphate + D-Fructose 6-phosphate. Reaction R08575 (tal), as in step 2 of reaction sequence 1.
8) D-Erythrose 4-phosphate + D-Xylulose 5-phosphate <=> D-Fructose 6-phosphate + D-Glyceraldehyde 3-phosphate. Reaction R01067 (tkt), as in step 1 of reaction sequence 1.
9) D-Fructose 6-phosphate <=> alpha-D-Glucose 6-phosphate. alpha-D-Glucose 6-phosphate <=> D-Fructose 6-phosphate (R13199, EC 5.3.1.9). Catalysed by glucose-6-phosphate isomerase: pgi (LMS44_08225), pgi (LMS44_13785).
10) alpha-D-Glucose 6-phosphate <=> beta-D-Glucose 6-phosphate (R02739, EC 5.3.1.9). Catalysed by glucose-6-phosphate isomerase: pgi.

[Reaction sequence 4 (genes listed for only part of it)]
1) D-Ribulose 5-phosphate + Formaldehyde <=> D-arabino-Hex-3-ulose 6-phosphate. Reaction R05338. No gene is listed for this step.
2) D-arabino-Hex-3-ulose 6-phosphate <=> D-Fructose 6-phosphate. Reaction R05339. No gene is listed for this step.
3) D-Fructose 6-phosphate => D-Fructose 1,6-bisphosphate. ATP + D-Fructose 6-phosphate <=> ADP + D-Fructose 1,6-bisphosphate (R00756, EC 2.7.1.11). Catalysed by ATP-dependent phosphofructokinase / diphosphate-dependent phosphofructokinase: LMS44_10140.
4) D-Fructose 1,6-bisphosphate <=> D-Glyceraldehyde 3-phosphate. D-Fructose 1,6-bisphosphate <=> Glycerone phosphate + D-Glyceraldehyde 3-phosphate (R01068, EC 4.1.2.13). Catalysed by fructose-bisphosphate aldolase, class II: fba (LMS44_00265); fructose-bisphosphate aldolase, class I: LMS44_19860.

[Further reactions]
  D-Ribose 5-phosphate <=> 5-Phospho-alpha-D-ribose 1-diphosphate. ATP + D-Ribose 5-phosphate <=> AMP + 5-Phospho-alpha-D-ribose 1-diphosphate (R01049, EC 2.7.6.1). Catalysed by ribose-phosphate pyrophosphokinase: LMS44_15695.
  6-Phospho-D-gluconate => 6-Phospho-2-dehydro-D-gluconate. 6-Phospho-D-gluconate + NAD+ <=> 6-Phospho-2-dehydro-D-gluconate + NADH + H+ (R02032, EC 1.1.1.43). Catalysed by phosphogluconate 2-dehydrogenase: LMS44_08075, LMS44_10360.
  6-Phospho-D-gluconate => 6-Phospho-2-dehydro-D-gluconate. 6-Phospho-D-gluconate + NADP+ <=> 6-Phospho-2-dehydro-D-gluconate + NADPH + H+ (R02034, EC 1.1.1.43). Catalysed by phosphogluconate 2-dehydrogenase: LMS44_08075, LMS44_10360.
  D-Fructose 6-phosphate <=> D-Fructose 1,6-bisphosphate. Diphosphate + D-Fructose 6-phosphate <=> Orthophosphate + D-Fructose 1,6-bisphosphate (R00764, EC 2.7.1.90). Catalysed by ATP-dependent phosphofructokinase / diphosphate-dependent phosphofructokinase: LMS44_10140.
  alpha-D-Glucose 6-phosphate <=> beta-D-Fructose 6-phosphate (R02740, EC 5.3.1.9). Catalysed by glucose-6-phosphate isomerase: pgi.
  D-Gluconic acid => 6-Phospho-D-gluconate. ATP + D-Gluconic acid <=> ADP + 6-Phospho-D-gluconate (R01737, EC 2.7.1.12). Catalysed by gluconokinase: LMS44_06150.
  2-Keto-D-gluconic acid => 6-Phospho-2-dehydro-D-gluconate. ATP + 2-Keto-D-gluconic acid <=> ADP + 6-Phospho-2-dehydro-D-gluconate (R02658, EC 2.7.1.13). Catalysed by dehydrogluconokinase: LMS44_08080.
  D-Glucono-1,5-lactone => D-Gluconic acid. D-Glucono-1,5-lactone + H2O <=> D-Gluconic acid (R01519, EC 3.1.1.17). Catalysed by gluconolactonase: LMS44_15155, LMS44_21360, LMS44_21655.
  D-Ribose <=> D-Ribose 5-phosphate. ATP + D-Ribose <=> ADP + D-Ribose 5-phosphate (R01051, EC 2.7.1.15). Catalysed by ribokinase: LMS44_16185.
  alpha-D-Ribose 1-phosphate <=> D-Ribose 5-phosphate (R01057, EC 5.4.2.2, 5.4.2.7). Catalysed by phosphoglucomutase: pgm (LMS44_07670); phosphopentomutase: LMS44_05490; phosphomannomutase / phosphoglucomutase: LMS44_02275.
  2-Amino-2-deoxy-D-gluconate => 2-Dehydro-3-deoxy-D-gluconate. 2-Amino-2-deoxy-D-gluconate <=> 2-Dehydro-3-deoxy-D-gluconate + Ammonia (R01544, EC 4.3.1.9). Catalysed by glucosaminate ammonia-lyase: trxB (LMS44_18630).
  2-Deoxy-D-ribose 1-phosphate <=> 2-Deoxy-D-ribose 5-phosphate (R02749, EC 5.4.2.7). Catalysed by phosphopentomutase: LMS44_05490.
  2-Deoxy-D-ribose 5-phosphate <=> D-Glyceraldehyde 3-phosphate. 2-Deoxy-D-ribose 5-phosphate <=> D-Glyceraldehyde 3-phosphate + Acetaldehyde (R01066, EC 4.1.2.4). Catalysed by deoxyribose-phosphate aldolase: deoC (LMS44_05500).
  Deoxyribose <=> 2-Deoxy-D-ribose 5-phosphate. 2-Deoxy-D-ribose 5-phosphate + ADP <=> Deoxyribose + ATP (R02750, EC 2.7.1.15). Catalysed by ribokinase: LMS44_16185.
  D-Glucose => D-Glucono-1,5-lactone. D-Glucose + Ubiquinone <=> D-Glucono-1,5-lactone + Ubiquinol (R06620, EC 1.1.5.2). Catalysed by quinoprotein glucose dehydrogenase: LMS44_04615, LMS44_08295.

Name of this pathway: Pentose phosphate pathway - Halomonas profundus
KEGG pathway hpro00030
Class: Metabolism > Carbohydrate metabolism

[Modules complete in this genome]
  PRPP biosynthesis, ribose-5P => PRPP (M00005)
  Pentose phosphate pathway, non-oxidative phase, fructose-6P => ribose-5P (M00007)
  Entner-Doudoroff pathway, glucose-6P => glyceraldehyde-3P + pyruvate (M00008)
